Organism: Amborella trichopoda
Source: MapMan bin assignment (PLAZA 5.0)

Genes assigned to this bin (63):
ATR0598G149, ATR0665G536, ATR0317G098, ATR0716G076, ATR0109G015, ATR0568G125, ATR0807G154, ATR0460G001, ATR1134G057, ATR0043G031, ATR0706G024, ATR1125G014, ATR0579G165, ATR0559G307, ATR0326G055, ATR1100G043, ATR0618G117, ATR0605G079, ATR0580G154, ATR0605G272, ATR0584G025, ATR1149G134, ATR0733G139, ATR0064G079, ATR0680G300,
ATR0021G004, ATR0584G092, ATR0559G269, ATR0723G044, ATR0317G016, ATR0724G074, ATR0598G083, ATR0317G019, ATR0681G091, ATR0626G095, ATR0733G121, ATR0693G331, ATR0680G428, ATR0681G219, ATR0329G012, ATR1153G104, ATR0033G010, ATR1096G154, ATR0787G074, ATR1149G075, ATR0049G018, ATR0105G003, ATR0661G128, ATR0763G145, ATR0706G277,
ATR0481G010, ATR0019G031, ATR0579G039, ATR0568G227, ATR0782G166, ATR0789G019, ATR0661G271, ATR0582G092, ATR0184G011, ATR0789G058, ATR1158G015, ATR0582G219, ATR0680G114

MapMan bin: RNA biosynthesis > transcriptional regulation > transcription factor (C2H2-ZF)
Identifier: 15.5.15
Parent bin: RNA biosynthesis > transcriptional regulation
